Thiamine diphosphate biosynthesis in Melospiza melodia

Class: Cofactor biosynthesis. Proteins placed by automatic annotation (unreviewed entries).

Sub-pathway: thiamine diphosphate from thiamine
Step 1 of 1. Genes: Tpk1 (MELMEL_R09919, A0A7K4PYG6)
  thiamine + UTP = thiamine diphosphate + UMP + H(+) [RHEA:79423]
